DTTP biosynthesis in Moraxella porci DSM 25326

Class: Pyrimidine metabolism. Proteins placed by automatic annotation (unreviewed entries).

Member: thymidylate synthase (EC 2.1.1.45). Genes: thyA (B0681_10120, A0A1T0CL37)
  dUMP + (6R)-5,10-methylene-5,6,7,8-tetrahydrofolate = 7,8-dihydrofolate + dTMP [RHEA:12104]
